# RNA processing > organelle machinery > pre-mRNA splicing > mitochondrial RNA splicing > splicing factor (SLO3)

Organism: Spirodela polyrhiza
Source: MapMan bin assignment (PLAZA 5.0)

Genes assigned to this bin (1):
- Spipo10G0009000

Identifier: 16.11.4.2.6
Parent bin: RNA processing > organelle machinery > pre-mRNA splicing > mitochondrial RNA splicing
